A KEGG organism pathway
Organism: Acinetobacter oleivorans (Prokaryotes > Bacteria > other Gammaproteobacteria > Acinetobacter)
Projected from a reference pathway through KEGG orthologs, so not all of it need apply to this organism.

## Reaction sequence 1 (genes listed for only part of it)
(1) L-Glutamate => 4-Aminobutanoate. Reaction R00261. No gene is listed for this step.
(2) 4-Aminobutanoate <=> Succinate semialdehyde. 4-Aminobutanoate + 2-Oxoglutarate <=> Succinate semialdehyde + L-Glutamate (R01648, EC 2.6.1.19). Catalysed by 4-aminobutyrate aminotransferase: AOLE_00990.
(3) Succinate semialdehyde => Succinate. Succinate semialdehyde + NAD+ + H2O <=> Succinate + NADH + H+ (R00713, EC 1.2.1.16). Catalysed by succinate-semialdehyde dehydrogenase / glutarate-semialdehyde dehydrogenase: AOLE_00995, AOLE_15425. Alternatively: Succinate semialdehyde + NADP+ + H2O <=> Succinate + NADPH + H+ (R00714, EC 1.2.1.16, 1.2.1.79). Catalysed by succinate-semialdehyde dehydrogenase / glutarate-semialdehyde dehydrogenase: AOLE_00995, AOLE_15425.

## Further reactions
* L-Glutamate <=> Ammonia + 2-Oxoglutarate. L-Glutamate + NAD+ + H2O <=> 2-Oxoglutarate + Ammonia + NADH + H+ (R00243, EC 1.4.1.3). Catalysed by glutamate dehydrogenase (NAD(P)+): AOLE_01795.
* L-Glutamate <=> Ammonia + 2-Oxoglutarate. L-Glutamate + NADP+ + H2O <=> 2-Oxoglutarate + Ammonia + NADPH + H+ (R00248, EC 1.4.1.13, 1.4.1.3, 1.4.1.4). Catalysed by glutamate dehydrogenase (NAD(P)+): AOLE_01795; glutamate dehydrogenase (NADP+): AOLE_14205; glutamate synthase (NADPH) large chain: gltB (AOLE_01515); glutamate synthase (NADPH) small chain: gltD (AOLE_01520).
* L-Glutamine + 2-Oxoglutarate => L-Glutamate. 2 L-Glutamate + NADP+ <=> L-Glutamine + 2-Oxoglutarate + NADPH + H+ (R00114, EC 1.4.1.13). Catalysed by glutamate synthase (NADPH) large chain: gltB; glutamate synthase (NADPH) small chain: gltD.
* L-Glutamate => L-Glutamine. ATP + L-Glutamate + Ammonia <=> ADP + Orthophosphate + L-Glutamine (R00253, EC 6.3.1.2). Catalysed by glutamine synthetase: AOLE_05275.
* L-Glutamine => Ammonia + L-Glutamate. L-Glutamine + H2O <=> L-Glutamate + Ammonia (R00256, EC 3.5.1.2, 3.5.1.38, 6.3.5.5). Catalysed by glutaminase: AOLE_14535; carbamoyl-phosphate synthase large subunit: AOLE_03805; carbamoyl-phosphate synthase small subunit: AOLE_03810; glutamin-(asparagin-)ase: AOLE_11355.
* L-Glutamine => Carbamoyl phosphate. 2 ATP + L-Glutamine + HCO3- + H2O <=> 2 ADP + Orthophosphate + L-Glutamate + Carbamoyl phosphate (R00575, EC 6.3.5.5). Catalysed by carbamoyl-phosphate synthase large subunit: AOLE_03805; carbamoyl-phosphate synthase small subunit: AOLE_03810.
* L-Glutamine => D-Glucosamine 6-phosphate. L-Glutamine + D-Fructose 6-phosphate <=> L-Glutamate + D-Glucosamine 6-phosphate (R00768, EC 2.6.1.16). Catalysed by glutamine---fructose-6-phosphate transaminase (isomerizing): AOLE_00410.
* L-Glutamine => 5-Phosphoribosylamine. 5-Phosphoribosylamine + Diphosphate + L-Glutamate <=> L-Glutamine + 5-Phospho-alpha-D-ribose 1-diphosphate + H2O (R01072, EC 2.4.2.14). Catalysed by amidophosphoribosyltransferase: AOLE_05795.
* (S)-1-Pyrroline-5-carboxylate <=> L-Glutamate. (S)-1-Pyrroline-5-carboxylate + NAD+ + 2 H2O <=> L-Glutamate + NADH + H+ (R00707, EC 1.2.1.88). Catalysed by RHH-type transcriptional regulator, proline utilization regulon repressor / proline dehydrogenase / delta 1-pyrroline-5-carboxylate dehydrogenase: AOLE_11005.
* (S)-1-Pyrroline-5-carboxylate <=> L-Glutamate. (S)-1-Pyrroline-5-carboxylate + NADP+ + 2 H2O <=> L-Glutamate + NADPH + H+ (R00708, EC 1.2.1.88). Catalysed by RHH-type transcriptional regulator, proline utilization regulon repressor / proline dehydrogenase / delta 1-pyrroline-5-carboxylate dehydrogenase: AOLE_11005.
* L-Alanine <=> Pyruvate. L-Alanine + 2-Oxoglutarate <=> Pyruvate + L-Glutamate (R00258, EC 2.6.1.2). Catalysed by alanine-synthesizing transaminase: AOLE_11345.
* L-Aspartate <=> Oxaloacetate. L-Aspartate + 2-Oxoglutarate <=> Oxaloacetate + L-Glutamate (R00355, EC 2.6.1.1). Catalysed by aspartate aminotransferase: AOLE_04615, AOLE_15980.
* L-Aspartate => Oxaloacetate. L-Aspartate + H2O + Oxygen <=> Oxaloacetate + Ammonia + Hydrogen peroxide (R00357, EC 1.4.3.16). Catalysed by L-aspartate oxidase: AOLE_04535.
* L-Aspartate => L-Alanine. L-Aspartate <=> L-Alanine + CO2 (R00397, EC 4.1.1.12). Catalysed by aspartate 4-decarboxylase: AOLE_05980.
* L-Asparagine => L-Aspartate. L-Asparagine + H2O <=> L-Aspartate + Ammonia (R00485, EC 3.5.1.1, 3.5.1.38). Catalysed by L-asparaginase: AOLE_17305; glutamin-(asparagin-)ase: AOLE_11355.
* L-Aspartate => Fumarate. L-Aspartate <=> Fumarate + Ammonia (R00490, EC 4.3.1.1). Catalysed by aspartate ammonia-lyase: aspA (AOLE_10140).
* L-Aspartate <=> D-Aspartate (R00491, EC 5.1.1.13). Catalysed by aspartate racemase: AOLE_12725.
* L-Aspartate => N6-(1,2-Dicarboxyethyl)-AMP. GTP + IMP + L-Aspartate <=> GDP + Orthophosphate + N6-(1,2-Dicarboxyethyl)-AMP (R01135, EC 6.3.4.4). Catalysed by adenylosuccinate synthase: AOLE_13540.
* N6-(1,2-Dicarboxyethyl)-AMP => Fumarate. N6-(1,2-Dicarboxyethyl)-AMP <=> Fumarate + AMP (R01083, EC 4.3.2.2). Catalysed by adenylosuccinate lyase: AOLE_04950.
* L-Aspartate => N-Carbamoyl-L-aspartate. Carbamoyl phosphate + L-Aspartate <=> Orthophosphate + N-Carbamoyl-L-aspartate (R01397, EC 2.1.3.2). Catalysed by aspartate carbamoyltransferase catalytic subunit: pyrB (AOLE_13475).
* L-Aspartate => N-(L-Arginino)succinate. ATP + L-Citrulline + L-Aspartate <=> AMP + Diphosphate + N-(L-Arginino)succinate (R01954, EC 6.3.4.5). Catalysed by argininosuccinate synthase: AOLE_14010.
* N-(L-Arginino)succinate => Fumarate. N-(L-Arginino)succinate <=> Fumarate + L-Arginine (R01086, EC 4.3.2.1). Catalysed by argininosuccinate lyase: AOLE_18110.

Name of this pathway: Alanine, aspartate and glutamate metabolism - Acinetobacter oleivorans
KEGG pathway acd00250
Class: Metabolism > Amino acid metabolism
